Metallothioneins bind metals

Organism: Sus scrofa
Source: Reactome R-SSC-5661231; GO: response to metal ion (GO:0010038)

Inferred computationally, by protein orthology, from the curated human pathway; names of forms and residue numbers follow that pathway's proteins.

Part of: Response to metal ions

PMID: 23620664, 10755665, 25436572, 22791193, 21647776, 21599891, 21647775

Steps, following the curated links (steps without a link are placed after those that make their inputs):

Reaction 1: MT3 binds zinc
Inputs: 7 Zn2+ + MT3
Outputs: MT3:7Zn2+
Takes place in: cytosol
Where:
  MT3:7Zn2+ = complex of 7 Zn2+, MT3
PMID: 11994011, 15698955, 24973778, 19425569, 17389590, 15736926, 12963354, 18454142
Next: step 2

Reaction 2: MT3 exchanges zinc for copper
Inputs: MT3:7Zn2+ + 4 Cu2+
Outputs: 3 Zn2+ + MT3:4Zn2+:4Cu+
Takes place in: cytosol
Where:
  MT3:4Zn2+:4Cu+ = complex of Cu1+, 4 Zn2+, MT3
  Cu1+ = copper(1+)
PMID: 21320589, 22283439, 23086305, 12911326, 17389590, 18454142

Reaction 3: MT2A binds copper
Inputs: 10 Cu1+ + MT1A (MT-2B)
Outputs: MT2A:10Cu1+
Takes place in: cytosol
Where:
  MT2A:10Cu1+ = complex of 10 Cu1+, MT1A (MT-2B)
PMID: 20463663, 20711450

Reaction 4: MT3 binds cadmium
Inputs: 7 Cd2+ + MT3
Outputs: MT3:7Cd2+
Takes place in: cytosol
Where:
  Cd2+ = cadmium(2+)
  MT3:7Cd2+ = complex of 7 Cd2+, MT3
PMID: 11994011, 15698955, 24973778, 18157556

Reaction 5: MT2A binds cadmium
Inputs: 7 Cd2+ + MT1A (MT-2B)
Outputs: MT2A:7Cd2+
Takes place in: cytosol
Where:
  MT2A:7Cd2+ = complex of 7 Cd2+, MT1A (MT-2B)
PMID: 10542048

Reaction 6: MT1A binds zinc
Inputs: 7 Zn2+ + Homologues of MT1A
Outputs: MT1A:7Zn2+
Takes place in: cytosol
Where:
  Homologues of MT1A = any of A0A287AI89, MT1D, MT1A (MT1E), MT1A, MT1A (MT-2B)
  MT1A:7Zn2+ = complex of 7 Zn2+, Homologues of MT1A
PMID: 22823575, 22982309, 23506369

Reaction 7: MT1A binds arsenic
Inputs: 6 As3+ + Homologues of MT1A
Outputs: MT1A:6As3+
Takes place in: cytosol
Where:
  As3+ = arsenic(3+)
  MT1A:6As3+ = complex of 6 As3+, Homologues of MT1A
PMID: 23523794, 16984198

Members (6): A0A287AI89, MT-2B, MT1A, MT1D, MT1E, MT3